Quorum sensing - Niallia taxi
KEGG pathway ntx02024
Organism: Niallia taxi (Prokaryotes > Bacteria > Bacilli > Niallia)
The steps and any description are KEGG's general ones. This genome's genes are matched to them by orthology.
Class: Cellular Processes > Cellular community - prokaryotes

[Interactions and regulation (reference wiring, genes placed by orthology)]
NQZ71_06535 [luxS] is linked to R-THMF (relation type not given).
NQZ71_03365 [spo0F] activates spo0A by phosphorylation.
NQZ71_07650 [spo0B] activates spo0A by phosphorylation.
NQZ71_03880 [plcR] induces expression of NQZ71_03880 [plcR].

[Genes]
NQZ71_06535: S-ribosylhomocysteine lyase [K07173; EC 4.4.1.21]
hfq (NQZ71_13595): RNA chaperone Hfq [K03666]
NQZ71_20085: RNA chaperone Hfq [K03666]
trpE (NQZ71_10730): anthranilate synthase component I [K01657; EC 4.1.3.27]
NQZ71_10735: aminodeoxychorismate/anthranilate synthase component II [K01658; EC 4.1.3.27]
NQZ71_10300: extracellular solute-binding protein [K02055]
NQZ71_17025: ABC transporter substrate-binding protein [K02055]
NQZ71_10290: ABC transporter permease subunit [K02053]
NQZ71_17010: ABC transporter permease [K02053]
NQZ71_17015: ABC transporter permease [K02054]
NQZ71_17005: ABC transporter ATP-binding protein [K02052]
NQZ71_02805: ABC transporter substrate-binding protein [K01999]
NQZ71_02810: branched-chain amino acid ABC transporter permease [K01997]
NQZ71_02815: branched-chain amino acid ABC transporter permease [K01998]
NQZ71_02820: ABC transporter ATP-binding protein [K01995]
NQZ71_02825: ABC transporter ATP-binding protein [K01996]
NQZ71_07200: long-chain-fatty-acid--CoA ligase [K01897; EC 6.2.1.3]
NQZ71_06155: GTP cyclohydrolase II [K01497; EC 3.5.4.25]
ribD (NQZ71_06160): bifunctional diaminohydroxyphosphoribosylaminopyrimidine deaminase/5-amino-6-(5-phosphoribosylamino)uracil reductase RibD [K11752; EC 3.5.4.26, 1.1.1.193]
NQZ71_19675: DMT family transporter [K09936]
NQZ71_19680: DMT family transporter [K09936]
NQZ71_23910: DMT family transporter [K09936]
NQZ71_23920: DMT family transporter [K09936]
NQZ71_06250: response regulator transcription factor [K14983]
NQZ71_17370: peptide ABC transporter substrate-binding protein [K15580]
NQZ71_17365: ABC transporter permease [K15581]
NQZ71_17360: ABC transporter permease [K15582]
NQZ71_17355: ABC transporter ATP-binding protein [K15583]
NQZ71_17350: ATP-binding cassette domain-containing protein [K10823]
NQZ71_17395: ABC transporter substrate-binding protein [K02035]
NQZ71_18645: peptide-binding protein [K02035]
NQZ71_19105: ABC transporter substrate-binding protein [K02035]
NQZ71_22340: ABC transporter substrate-binding protein [K02035]
NQZ71_23965: ABC transporter substrate-binding protein [K02035]
NQZ71_17390: ABC transporter permease [K02033]
NQZ71_18640: ABC transporter permease [K02033]
NQZ71_19115: ABC transporter permease [K02033]
NQZ71_22345: ABC transporter permease [K02033]
NQZ71_23950: ABC transporter permease [K02033]
NQZ71_04620: peptide ABC transporter permease [K02034]
NQZ71_17385: ABC transporter permease [K02034]
NQZ71_18635: ABC transporter permease [K02034]
NQZ71_19110: ABC transporter permease [K02034]
NQZ71_22350: ABC transporter permease [K02034]
NQZ71_23955: ABC transporter permease [K02034]
nikC (NQZ71_25525): nickel ABC transporter permease subunit NikC [K02034]
NQZ71_17405: ABC transporter ATP-binding protein [K02031]
NQZ71_18655: ABC transporter ATP-binding protein [K02031]
NQZ71_19125: ABC transporter ATP-binding protein [K02031]
NQZ71_22355: ABC transporter ATP-binding protein [K02031]
NQZ71_23960: ABC transporter ATP-binding protein [K02031]
NQZ71_25530: ABC transporter ATP-binding protein [K02031]
NQZ71_17400: ATP-binding cassette domain-containing protein [K02032]
NQZ71_18650: dipeptide ABC transporter ATP-binding protein [K02032]
NQZ71_19120: dipeptide ABC transporter ATP-binding protein [K02032]
NQZ71_22360: dipeptide ABC transporter ATP-binding protein [K02032]
spoIIIJ (NQZ71_02335): YidC family membrane integrase SpoIIIJ [K03217]
yidC (NQZ71_12640): membrane protein insertase YidC [K03217]
NQZ71_04295: competence protein ComK [K02250]
NQZ71_17735: competence protein ComK [K02250]
secDF (NQZ71_07745): protein translocase subunit SecDF [K12257]
secE (NQZ71_01700): preprotein translocase subunit SecE [K03073]
secG (NQZ71_05240): preprotein translocase subunit SecG [K03075]
secY (NQZ71_01525): preprotein translocase subunit SecY [K03076]
yajC (NQZ71_07720): preprotein translocase subunit YajC [K03210]
secA (NQZ71_04865): preprotein translocase subunit SecA [K03070; EC 7.4.2.8]
ftsY (NQZ71_15050): signal recognition particle-docking protein FtsY [K03110]
ffh (NQZ71_15030): signal recognition particle protein [K03106; EC 3.6.5.4]
NQZ71_04725: response regulator transcription factor [K07692]
NQZ71_10015: response regulator transcription factor [K07692]
NQZ71_03365: response regulator [K02490]
NQZ71_07650: sporulation initiation phosphotransferase B [K06375; EC 2.7.-.-]
spo0A (NQZ71_08750): sporulation transcription factor Spo0A [K07699]
NQZ71_03880: helix-turn-helix transcriptional regulator [K20391]
